Lipoprotein biosynthesis (N-acyl transfer) in Ancylobacter pratisalsi

Class: Protein modification. Proteins placed by automatic annotation (unreviewed entries).

Member: apolipoprotein N-acyltransferase (EC 2.3.1.269). Genes: lnt (G3A50_09225, A0A6P1YLL2)
  N-terminal S-1,2-diacyl-sn-glyceryl-L-cysteinyl-[lipoprotein] + a glycerophospholipid = N-acyl-S-1,2-diacyl-sn-glyceryl-L-cysteinyl-[lipoprotein] + a 2-acyl-sn-glycero-3-phospholipid + H(+) [RHEA:48228]
